MapMan bin: Photosynthesis > photophosphorylation > photosystem II > repair and reassembly cycle
Species: Solanum lycopersicum
Database: MapMan bin assignment (PLAZA 5.0)
Identifier: 1.1.1.4
Parent bin: Photosynthesis > photophosphorylation > photosystem II
Child terms with annotated genes: Photosynthesis > photophosphorylation > photosystem II > repair and reassembly cycle > protease (FtsH1/5) (1); Photosynthesis > photophosphorylation > photosystem II > repair and reassembly cycle > protease (FtsH2/8) (2); Photosynthesis > photophosphorylation > photosystem II > repair and reassembly cycle > stabilizing factor (ELIP) (2); Photosynthesis > photophosphorylation > photosystem II > repair and reassembly cycle > repair factor (PPL1) (1); Photosynthesis > photophosphorylation > photosystem II > repair and reassembly cycle > photoprotective factor (MPH1) (1); Photosynthesis > photophosphorylation > photosystem II > repair and reassembly cycle > assembly factor (HHL1) (1); Photosynthesis > photophosphorylation > photosystem II > repair and reassembly cycle > assembly factor (MET1) (1); Photosynthesis > photophosphorylation > photosystem II > repair and reassembly cycle > assembly factor (CYP38) (1); Photosynthesis > photophosphorylation > photosystem II > repair and reassembly cycle > assembly factor (LQY1) (1)

Photosynthesis > photophosphorylation > photosystem II > repair and reassembly cycle > protease (FtsH1/5) (1):
LOC100037730

Photosynthesis > photophosphorylation > photosystem II > repair and reassembly cycle > protease (FtsH2/8) (2):
Solyc07g055320.4 ftsH6

Photosynthesis > photophosphorylation > photosystem II > repair and reassembly cycle > stabilizing factor (ELIP) (2):
ELIP, Solyc09g082700.2

Photosynthesis > photophosphorylation > photosystem II > repair and reassembly cycle > repair factor (PPL1) (1):
- LOC101259227 (psbP-like protein 1, chloroplastic)

Photosynthesis > photophosphorylation > photosystem II > repair and reassembly cycle > photoprotective factor (MPH1) (1):
LOC543930

Photosynthesis > photophosphorylation > photosystem II > repair and reassembly cycle > assembly factor (HHL1) (1):
- LOC101256588 (protein HHL1, chloroplastic)

Photosynthesis > photophosphorylation > photosystem II > repair and reassembly cycle > assembly factor (MET1) (1):
Solyc01g005520.4

Photosynthesis > photophosphorylation > photosystem II > repair and reassembly cycle > assembly factor (CYP38) (1):
- LOC101249229 (peptidyl-prolyl cis-trans isomerase CYP38, chloroplastic)

Photosynthesis > photophosphorylation > photosystem II > repair and reassembly cycle > assembly factor (LQY1) (1):
- SPA (protein SPA)
